Beta-ketoadipate pathway in Aquabacterium olei

Class: Aromatic compound metabolism. Proteins placed by automatic annotation (unreviewed entries).

Sub-pathway: 5-oxo-4,5-dihydro-2-furylacetate from catechol
Step 1 of 3: catechol 1,2-dioxygenase (EC 1.13.11.1). Genes: catA (DEH84_15055, A0A2U8FU47)
  catechol + O2 = cis,cis-muconate + 2 H(+) [RHEA:23852]
Step 3 of 3: muconolactone Delta-isomerase (EC 5.3.3.4). Genes: catC (DEH84_02740, A0A2U8FN33)
  (S)-muconolactone = (4,5-dihydro-5-oxofuran-2-yl)-acetate [RHEA:12348]
